# Phenylalanine, tyrosine and tryptophan biosynthesis - Corynebacterium terpenotabidum
KEGG pathway cter00400
Organism: Corynebacterium terpenotabidum (Prokaryotes > Bacteria > Actinomycetota > Corynebacterium)
Genes are placed on KEGG's reference pathway by orthology. The organism may not use every step.
Class: Metabolism > Amino acid metabolism

[Shikimate pathway, phosphoenolpyruvate + erythrose-4P => chorismate (module M00022, partly present)]
1. Phosphoenolpyruvate + D-Erythrose 4-phosphate => 2-Dehydro-3-deoxy-D-arabino-heptonate 7-phosphate. Phosphoenolpyruvate + D-Erythrose 4-phosphate + H2O <=> 2-Dehydro-3-deoxy-D-arabino-heptonate 7-phosphate + Orthophosphate (R01826, EC 2.5.1.54). Catalysed by 3-deoxy-7-phosphoheptulonate synthase: A606_04585.
2. 2-Dehydro-3-deoxy-D-arabino-heptonate 7-phosphate => 3-Dehydroquinate. 2-Dehydro-3-deoxy-D-arabino-heptonate 7-phosphate <=> 3-Dehydroquinate + Orthophosphate (R03083, EC 4.2.3.4). Catalysed by shikimate kinase / 3-dehydroquinate synthase: A606_05980.
3. 3-Dehydroquinate <=> 3-Dehydroshikimate. 3-Dehydroquinate <=> 3-Dehydroshikimate + H2O (R03084, EC 4.2.1.10). Catalysed by 3-dehydroquinate dehydratase II: A606_05975.
4. 3-Dehydroshikimate <=> Shikimate. Reaction R02413. No gene is listed for this step.
5. Shikimate => Shikimate 3-phosphate. ATP + Shikimate <=> ADP + Shikimate 3-phosphate (R02412, EC 2.7.1.71). Catalysed by shikimate kinase / 3-dehydroquinate synthase: A606_05980.
6. Shikimate 3-phosphate <=> 5-O-(1-Carboxyvinyl)-3-phosphoshikimate. Phosphoenolpyruvate + Shikimate 3-phosphate <=> Orthophosphate + 5-O-(1-Carboxyvinyl)-3-phosphoshikimate (R03460, EC 2.5.1.19). Catalysed by 3-phosphoshikimate 1-carboxyvinyltransferase: A606_08665.
7. 5-O-(1-Carboxyvinyl)-3-phosphoshikimate => Chorismate. 5-O-(1-Carboxyvinyl)-3-phosphoshikimate <=> Chorismate + Orthophosphate (R01714, EC 4.2.3.5). Catalysed by chorismate synthase: A606_05985.

[Tryptophan biosynthesis, chorismate => tryptophan (module M00023, partly present)]
1. Chorismate => Anthranilate. Chorismate + Ammonia <=> Anthranilate + Pyruvate + H2O (R00985, EC 4.1.3.27). Catalysed by anthranilate synthase component I: A606_04895. Alternatively: Chorismate + L-Glutamine <=> Anthranilate + Pyruvate + L-Glutamate (R00986, EC 4.1.3.27). Catalysed by anthranilate synthase component I: A606_04895.
2. Anthranilate <=> N-(5-Phospho-D-ribosyl)anthranilate. N-(5-Phospho-D-ribosyl)anthranilate + Diphosphate <=> Anthranilate + 5-Phospho-alpha-D-ribose 1-diphosphate (R01073, EC 2.4.2.18). Catalysed by anthranilate phosphoribosyltransferase: trpD (A606_04510).
3. N-(5-Phospho-D-ribosyl)anthranilate <=> 1-(2-Carboxyphenylamino)-1-deoxy-D-ribulose 5-phosphate (R03509, EC 5.3.1.24). Catalysed by phosphoribosyl isomerase A: A606_04875.
4. 1-(2-Carboxyphenylamino)-1-deoxy-D-ribulose 5-phosphate <=> Indoleglycerol phosphate. 1-(2-Carboxyphenylamino)-1-deoxy-D-ribulose 5-phosphate <=> Indoleglycerol phosphate + CO2 + H2O (R03508, EC 4.1.1.48). Catalysed by indole-3-glycerol phosphate synthase: trpC (A606_04905).
5. Indoleglycerol phosphate <=> L-Tryptophan. L-Serine + Indoleglycerol phosphate <=> L-Tryptophan + D-Glyceraldehyde 3-phosphate + H2O (R02722, EC 4.2.1.20). Catalysed by tryptophan synthase alpha chain: trpA (A606_04915); tryptophan synthase beta chain: A606_04910.

[Phenylalanine biosynthesis, chorismate => phenylpyruvate => phenylalanine (module M00024, partly present)]
1. Chorismate <=> Prephenate (R01715, EC 5.4.99.5). Catalysed by chorismate mutase: A606_08535.
2. Prephenate => Phenylpyruvate. Prephenate <=> Phenylpyruvate + H2O + CO2 (R01373, EC 4.2.1.51). Catalysed by prephenate dehydratase: A606_00895.
3. Phenylpyruvate <=> L-Phenylalanine. L-Phenylalanine + 2-Oxoglutarate <=> Phenylpyruvate + L-Glutamate (R00694, EC 2.6.1.9). Catalysed by histidinol-phosphate aminotransferase: A606_04855, A606_10865.

[Tyrosine biosynthesis, chorismate => HPP => tyrosine (module M00025, partly present)]
1. Chorismate <=> Prephenate. Reaction R01715 (A606_08535), as in step 1 of module M00024.
2. Prephenate <=> 3-(4-Hydroxyphenyl)pyruvate. Prephenate + NAD+ <=> 3-(4-Hydroxyphenyl)pyruvate + CO2 + NADH + H+ (R01728, EC 1.3.1.12). Catalysed by prephenate dehydrogenase: A606_10830.
3. 3-(4-Hydroxyphenyl)pyruvate <=> L-Tyrosine. L-Tyrosine + 2-Oxoglutarate <=> 3-(4-Hydroxyphenyl)pyruvate + L-Glutamate (R00734, EC 2.6.1.9). Catalysed by histidinol-phosphate aminotransferase: A606_04855, A606_10865.

[Further reactions]
  L-Arogenate => L-Phenylalanine. L-Arogenate <=> L-Phenylalanine + H2O + CO2 (R00691, EC 4.2.1.51). Catalysed by prephenate dehydratase: A606_00895.
  Indoleglycerol phosphate <=> Indole. Indoleglycerol phosphate <=> Indole + D-Glyceraldehyde 3-phosphate (R02340, EC 4.2.1.20). Catalysed by tryptophan synthase alpha chain: trpA; tryptophan synthase beta chain: A606_04910.
  Indole => L-Tryptophan. L-Serine + Indole <=> L-Tryptophan + H2O (R00674, EC 4.2.1.20). Catalysed by tryptophan synthase alpha chain: trpA; tryptophan synthase beta chain: A606_04910.
